# DNA damage response > DNA damage sensing and signalling > DNA damage response regulator (SOG1)

Organism: Petunia axillaris
Source: MapMan bin assignment (PLAZA 5.0)

Genes assigned to this bin (1):
- Peaxi162Scf00129g01666

Identifier: 14.1.2
Parent bin: DNA damage response > DNA damage sensing and signalling
